ecModel_batch_improved (Yeast-Species-GEMs, ec_Kluyveromyces_marxianus_GEM): Sphingolipid metabolism
Organism: Kluyveromyces marxianus
82 reactions and 11 genes.

1. IPS phospholipase C (r_0596), EC 3.1.4.-
   H2O + mannosylinositol phosphorylceramide A (C24) → ceramide-1 (C24) + mannose-1D-myo-inositol 1-phosphate  (endoplasmic reticulum)
   Genes: W0T6J2_KLUMD

2. ceramide-1 hydroxylase (24C) (r_0259), EC 1.-.-.-
   ceramide-1 (C24) + H+ + NADPH + oxygen → ceramide-2 (C24) + H2O + NADP(+)  (endoplasmic reticulum)
   Genes: W0T8H6_KLUMD

3. dihydroceramidase (r_0342), EC 3.5.1.-
   ceramide-2 (C24) → lignoceric acid + phytosphingosine  (endoplasmic reticulum)
   Genes: W0T8J6_KLUMD

4. dihydroceramidase (r_0340), EC 3.5.1.-
   lignoceric acid + sphinganine → ceramide-1 (C24)  (endoplasmic reticulum)
   Genes: W0T8J6_KLUMD

5. dihydroceramidase (reversible) (r_0340_REV), EC 3.5.1.-
   ceramide-1 (C24) → lignoceric acid + sphinganine  (endoplasmic reticulum)
   Genes: W0T8J6_KLUMD

6. phytoceramidase (r_0919), EC 3.5.1.-
   lignoceric acid + phytosphingosine → ceramide-2 (C24)  (endoplasmic reticulum)
   Genes: W0T8J6_KLUMD

7. ceramide-1 synthase (24C) (r_0263), EC 2.3.1.24
   sphinganine + tetracosanoyl-CoA → ceramide-1 (C24) + CoA + H+  (endoplasmic reticulum)
   Genes: W0T8J8_KLUMD and W0T3D7_KLUMD

8. ceramide-1 synthase (26C) (r_0264), EC 2.3.1.24
   hexacosanoyl-CoA + sphinganine → ceramide-1 (C26) + CoA + H+  (endoplasmic reticulum)
   Genes: W0T8J8_KLUMD and W0T3D7_KLUMD

9. ceramide-1 hydroxylase (26C) (r_0261), EC 1.-.-.-
   ceramide-1 (C26) + H+ + NADPH + oxygen → ceramide-2 (C26) + H2O + NADP(+)  (endoplasmic reticulum)
   Genes: W0T8H6_KLUMD

10. dihydroceramidase (r_0343), EC 3.5.1.-
   ceramide-2 (C26) → cerotic acid + phytosphingosine  (endoplasmic reticulum)
   Genes: W0T8J6_KLUMD

11. dihydroceramidase (r_0341), EC 3.5.1.-
   cerotic acid + sphinganine → ceramide-1 (C26)  (endoplasmic reticulum)
   Genes: W0T8J6_KLUMD

12. dihydroceramidase (reversible) (r_0341_REV), EC 3.5.1.-
   ceramide-1 (C26) → cerotic acid + sphinganine  (endoplasmic reticulum)
   Genes: W0T8J6_KLUMD

13. phytosphingosine synthesis (r_0922), EC 1.-.-.-
   H+ + NADPH + oxygen + sphinganine → H2O + NADP(+) + phytosphingosine  (endoplasmic reticulum)
   Genes: W0T8H6_KLUMD

14. ceramide-2 synthase (24C) (r_0265), EC 2.3.1.24
   phytosphingosine + tetracosanoyl-CoA → ceramide-2 (C24) + CoA + H+  (endoplasmic reticulum)
   Genes: W0T8J8_KLUMD and W0T3D7_KLUMD

15. ceramide-2 synthase (26C) (r_0266), EC 2.3.1.24
   hexacosanoyl-CoA + phytosphingosine → ceramide-2 (C26) + CoA + H+  (endoplasmic reticulum)
   Genes: W0T8J8_KLUMD and W0T3D7_KLUMD

16. sphingolipid long chain base kinase (phytosphingosine) (r_1006), EC 2.7.1.91
   ATP + phytosphingosine → ADP + H+ + phytosphingosine 1-phosphate  (endoplasmic reticulum)
   Genes: W0TAZ9_KLUMD

17. Phytosphingosine phosphate lyase (r_0921), EC 4.1.2.27
   phytosphingosine 1-phosphate → 2-hydroxyhexadecanal + O-phosphoethanolamine  (endoplasmic reticulum)
   Genes: W0TA77_KLUMD

18. sphingoid base-phosphate phosphatase (phytosphingosine 1-phosphate) (r_1004), EC 3.1.3.-
   H2O + phytosphingosine 1-phosphate → phosphate + phytosphingosine  (endoplasmic reticulum)
   Genes: W0T793_KLUMD

19. sphingolipid long chain base kinase (sphinganine) (r_1007), EC 2.7.1.91
   ATP + sphinganine → ADP + H+ + sphinganine 1-phosphate  (endoplasmic reticulum)
   Genes: W0TAZ9_KLUMD

20. sphinganine phosphate lyase (r_1003), EC 4.1.2.27
   sphinganine 1-phosphate → hexadecanal + O-phosphoethanolamine  (endoplasmic reticulum)
   Genes: W0TA77_KLUMD

21. sphingoid base-phosphate phosphatase (sphinganine 1-phosphatase) (r_1005), EC 3.1.3.-
   H2O + sphinganine 1-phosphate → phosphate + sphinganine  (endoplasmic reticulum)
   Genes: W0T793_KLUMD

22. IPS phospholipase C (r_0597), EC 3.1.4.-
   H2O + mannosylinositol phosphorylceramide A (C26) → ceramide-1 (C26) + mannose-1D-myo-inositol 1-phosphate  (endoplasmic reticulum)
   Genes: W0T6J2_KLUMD

23. IPS phospholipase C (r_0598), EC 3.1.4.-
   H2O + mannosylinositol phosphorylceramide B' (C24) → ceramide-2' (C24) + mannose-1D-myo-inositol 1-phosphate  (endoplasmic reticulum)
   Genes: W0T6J2_KLUMD

24. IPS phospholipase C (r_0599), EC 3.1.4.-
   H2O + mannosylinositol phosphorylceramide B' (C26) → ceramide-2' (C26) + mannose-1D-myo-inositol 1-phosphate  (endoplasmic reticulum)
   Genes: W0T6J2_KLUMD

25. IPS phospholipase C (r_0600), EC 3.1.4.-
   H2O + mannosylinositol phosphorylceramide B (C24) → ceramide-2 (C24) + mannose-1D-myo-inositol 1-phosphate  (endoplasmic reticulum)
   Genes: W0T6J2_KLUMD

26. IPS phospholipase C (r_0601), EC 3.1.4.-
   H2O + mannosylinositol phosphorylceramide B (C26) → ceramide-2 (C26) + mannose-1D-myo-inositol 1-phosphate  (endoplasmic reticulum)
   Genes: W0T6J2_KLUMD

27. IPS phospholipase C (r_0602), EC 3.1.4.-
   H2O + mannosylinositol phosphorylceramide C (C24) → ceramide-3 (C24) + mannose-1D-myo-inositol 1-phosphate  (endoplasmic reticulum)
   Genes: W0T6J2_KLUMD

28. IPS phospholipase C (r_0603), EC 3.1.4.-
   H2O + mannosylinositol phosphorylceramide C (C26) → ceramide-3 (C26) + mannose-1D-myo-inositol 1-phosphate  (endoplasmic reticulum)
   Genes: W0T6J2_KLUMD

29. IPS phospholipase C (r_0604), EC 3.1.4.-
   H2O + mannosylinositol phosphorylceramide D (C24) → ceramide-4 (C24) + mannose-1D-myo-inositol 1-phosphate  (endoplasmic reticulum)
   Genes: W0T6J2_KLUMD

30. IPS phospholipase C (r_0605), EC 3.1.4.-
   H2O + mannosylinositol phosphorylceramide D (C26) → ceramide-4 (C26) + mannose-1D-myo-inositol 1-phosphate  (endoplasmic reticulum)
   Genes: W0T6J2_KLUMD

31. IPS phospholipase C (r_0606), EC 3.1.4.-
   H2O + inositol phosphomannosylinositol phosphoceramide A (C24) → ceramide-1 (C24) + mannose-(1D-myo-inositol 1-phosphate)2  (endoplasmic reticulum)
   Genes: W0T6J2_KLUMD

32. IPS phospholipase C (r_0607), EC 3.1.4.-
   H2O + inositol phosphomannosylinositol phosphoceramide A (C26) → ceramide-1 (C26) + mannose-(1D-myo-inositol 1-phosphate)2  (endoplasmic reticulum)
   Genes: W0T6J2_KLUMD

33. IPS phospholipase C (r_0608), EC 3.1.4.-
   H2O + inositol phosphomannosylinositol phosphoceramide B' (C24) → ceramide-2' (C24) + mannose-(1D-myo-inositol 1-phosphate)2  (endoplasmic reticulum)
   Genes: W0T6J2_KLUMD

34. IPS phospholipase C (r_0609), EC 3.1.4.-
   H2O + inositol phosphomannosylinositol phosphoceramide B' (C26) → ceramide-2' (C26) + mannose-(1D-myo-inositol 1-phosphate)2  (endoplasmic reticulum)
   Genes: W0T6J2_KLUMD

35. IPS phospholipase C (r_0610), EC 3.1.4.-
   H2O + inositol phosphomannosylinositol phosphoceramide B (C24) → ceramide-2 (C24) + mannose-(1D-myo-inositol 1-phosphate)2  (endoplasmic reticulum)
   Genes: W0T6J2_KLUMD

36. IPS phospholipase C (r_0611), EC 3.1.4.-
   H2O + inositol phosphomannosylinositol phosphoceramide B (C26) → ceramide-2 (C26) + mannose-(1D-myo-inositol 1-phosphate)2  (endoplasmic reticulum)
   Genes: W0T6J2_KLUMD

37. IPS phospholipase C (r_0612), EC 3.1.4.-
   H2O + inositol phosphomannosylinositol phosphoceramide C (C24) → ceramide-3 (C24) + mannose-(1D-myo-inositol 1-phosphate)2  (endoplasmic reticulum)
   Genes: W0T6J2_KLUMD

38. IPS phospholipase C (r_0613), EC 3.1.4.-
   H2O + inositol phosphomannosylinositol phosphoceramide C (C26) → ceramide-3 (C26) + mannose-(1D-myo-inositol 1-phosphate)2  (endoplasmic reticulum)
   Genes: W0T6J2_KLUMD

39. IPS phospholipase C (r_0614), EC 3.1.4.-
   H2O + inositol phosphomannosylinositol phosphoceramide D (C24) → ceramide-4 (C24) + mannose-(1D-myo-inositol 1-phosphate)2  (endoplasmic reticulum)
   Genes: W0T6J2_KLUMD

40. IPS phospholipase C (r_0615), EC 3.1.4.-
   H2O + inositol phosphomannosylinositol phosphoceramide D (C26) → ceramide-4 (C26) + mannose-(1D-myo-inositol 1-phosphate)2  (endoplasmic reticulum)
   Genes: W0T6J2_KLUMD

41. IPS phospholipase C (r_0616), EC 3.1.4.-
   H2O + inositol-P-ceramide A (C24) → 1D-myo-inositol 3-phosphate + ceramide-1 (C24)  (mitochondrion)
   Genes: W0T6J2_KLUMD

42. IPS phospholipase C (r_0617), EC 3.1.4.-
   H2O + inositol-P-ceramide A (C26) → 1D-myo-inositol 3-phosphate + ceramide-1 (C26)  (mitochondrion)
   Genes: W0T6J2_KLUMD

43. IPS phospholipase C (r_0618), EC 3.1.4.-
   H2O + inositol-P-ceramide B' (C24) → 1D-myo-inositol 3-phosphate + ceramide-2' (C24)  (mitochondrion)
   Genes: W0T6J2_KLUMD

44. IPS phospholipase C (r_0619), EC 3.1.4.-
   H2O + inositol-P-ceramide B' (C26) → 1D-myo-inositol 3-phosphate + ceramide-2' (C26)  (mitochondrion)
   Genes: W0T6J2_KLUMD

45. IPS phospholipase C (r_0620), EC 3.1.4.-
   H2O + inositol-P-ceramide B (C24) → 1D-myo-inositol 3-phosphate + ceramide-2 (C24)  (mitochondrion)
   Genes: W0T6J2_KLUMD

46. IPS phospholipase C (r_0621), EC 3.1.4.-
   H2O + inositol-P-ceramide B (C26) → 1D-myo-inositol 3-phosphate + ceramide-2 (C26)  (mitochondrion)
   Genes: W0T6J2_KLUMD

47. IPS phospholipase C (r_0622), EC 3.1.4.-
   H2O + inositol-P-ceramide C (C24) → 1D-myo-inositol 3-phosphate + ceramide-3 (C24)  (mitochondrion)
   Genes: W0T6J2_KLUMD

48. IPS phospholipase C (r_0623), EC 3.1.4.-
   H2O + inositol-P-ceramide C (C26) → 1D-myo-inositol 3-phosphate + ceramide-3 (C26)  (mitochondrion)
   Genes: W0T6J2_KLUMD

49. IPS phospholipase C (r_0624), EC 3.1.4.-
   H2O + inositol-P-ceramide D (C24) → 1D-myo-inositol 3-phosphate + ceramide-4 (C24)  (mitochondrion)
   Genes: W0T6J2_KLUMD

50. IPS phospholipase C (r_0625), EC 3.1.4.-
   H2O + inositol-P-ceramide D (C26) → 1D-myo-inositol 3-phosphate + ceramide-4 (C26)  (mitochondrion)
   Genes: W0T6J2_KLUMD

51. IPS phospholipase C (r_0626), EC 3.1.4.-
   H2O + mannosylinositol phosphorylceramide A (C24) → ceramide-1 (C24) + mannose-1D-myo-inositol 1-phosphate  (mitochondrion)
   Genes: W0T6J2_KLUMD

52. IPS phospholipase C (r_0627), EC 3.1.4.-
   H2O + mannosylinositol phosphorylceramide A (C26) → ceramide-1 (C26) + mannose-1D-myo-inositol 1-phosphate  (mitochondrion)
   Genes: W0T6J2_KLUMD

53. IPS phospholipase C (r_0628), EC 3.1.4.-
   H2O + mannosylinositol phosphorylceramide B' (C24) → ceramide-2' (C24) + mannose-1D-myo-inositol 1-phosphate  (mitochondrion)
   Genes: W0T6J2_KLUMD

54. IPS phospholipase C (r_0629), EC 3.1.4.-
   H2O + mannosylinositol phosphorylceramide B' (C26) → ceramide-2' (C26) + mannose-1D-myo-inositol 1-phosphate  (mitochondrion)
   Genes: W0T6J2_KLUMD

55. IPS phospholipase C (r_0630), EC 3.1.4.-
   H2O + mannosylinositol phosphorylceramide B (C24) → ceramide-2 (C24) + mannose-1D-myo-inositol 1-phosphate  (mitochondrion)
   Genes: W0T6J2_KLUMD

56. IPS phospholipase C (r_0631), EC 3.1.4.-
   H2O + mannosylinositol phosphorylceramide B (C26) → ceramide-2 (C26) + mannose-1D-myo-inositol 1-phosphate  (mitochondrion)
   Genes: W0T6J2_KLUMD

57. IPS phospholipase C (r_0632), EC 3.1.4.-
   H2O + mannosylinositol phosphorylceramide C (C24) → ceramide-3 (C24) + mannose-1D-myo-inositol 1-phosphate  (mitochondrion)
   Genes: W0T6J2_KLUMD

58. IPS phospholipase C (r_0633), EC 3.1.4.-
   H2O + mannosylinositol phosphorylceramide C (C26) → ceramide-3 (C26) + mannose-1D-myo-inositol 1-phosphate  (mitochondrion)
   Genes: W0T6J2_KLUMD

59. IPS phospholipase C (r_0634), EC 3.1.4.-
   H2O + mannosylinositol phosphorylceramide D (C24) → ceramide-4 (C24) + mannose-1D-myo-inositol 1-phosphate  (mitochondrion)
   Genes: W0T6J2_KLUMD

60. IPS phospholipase C (r_0635), EC 3.1.4.-
   H2O + mannosylinositol phosphorylceramide D (C26) → ceramide-4 (C26) + mannose-1D-myo-inositol 1-phosphate  (mitochondrion)
   Genes: W0T6J2_KLUMD

61. IPS phospholipase C (r_0636), EC 3.1.4.-
   H2O + inositol phosphomannosylinositol phosphoceramide A (C24) → ceramide-1 (C24) + mannose-(1D-myo-inositol 1-phosphate)2  (mitochondrion)
   Genes: W0T6J2_KLUMD

62. IPS phospholipase C (r_0637), EC 3.1.4.-
   H2O + inositol phosphomannosylinositol phosphoceramide A (C26) → ceramide-1 (C26) + mannose-(1D-myo-inositol 1-phosphate)2  (mitochondrion)
   Genes: W0T6J2_KLUMD

63. IPS phospholipase C (r_0638), EC 3.1.4.-
   H2O + inositol phosphomannosylinositol phosphoceramide B' (C24) → ceramide-2' (C24) + mannose-(1D-myo-inositol 1-phosphate)2  (mitochondrion)
   Genes: W0T6J2_KLUMD

64. IPS phospholipase C (r_0639), EC 3.1.4.-
   H2O + inositol phosphomannosylinositol phosphoceramide B' (C26) → ceramide-2' (C26) + mannose-(1D-myo-inositol 1-phosphate)2  (mitochondrion)
   Genes: W0T6J2_KLUMD

65. IPS phospholipase C (r_0640), EC 3.1.4.-
   H2O + inositol phosphomannosylinositol phosphoceramide B (C24) → ceramide-2 (C24) + mannose-(1D-myo-inositol 1-phosphate)2  (mitochondrion)
   Genes: W0T6J2_KLUMD

66. IPS phospholipase C (r_0641), EC 3.1.4.-
   H2O + inositol phosphomannosylinositol phosphoceramide B (C26) → ceramide-2 (C26) + mannose-(1D-myo-inositol 1-phosphate)2  (mitochondrion)
   Genes: W0T6J2_KLUMD

67. IPS phospholipase C (r_0642), EC 3.1.4.-
   H2O + inositol phosphomannosylinositol phosphoceramide C (C24) → ceramide-3 (C24) + mannose-(1D-myo-inositol 1-phosphate)2  (mitochondrion)
   Genes: W0T6J2_KLUMD

68. IPS phospholipase C (r_0643), EC 3.1.4.-
   H2O + inositol phosphomannosylinositol phosphoceramide C (C26) → ceramide-3 (C26) + mannose-(1D-myo-inositol 1-phosphate)2  (mitochondrion)
   Genes: W0T6J2_KLUMD

69. IPS phospholipase C (r_0644), EC 3.1.4.-
   H2O + inositol phosphomannosylinositol phosphoceramide D (C24) → ceramide-4 (C24) + mannose-(1D-myo-inositol 1-phosphate)2  (mitochondrion)
   Genes: W0T6J2_KLUMD

70. IPS phospholipase C (r_0645), EC 3.1.4.-
   H2O + inositol phosphomannosylinositol phosphoceramide D (C26) → ceramide-4 (C26) + mannose-(1D-myo-inositol 1-phosphate)2  (mitochondrion)
   Genes: W0T6J2_KLUMD

71. IPS phospholipase C (r_0646), EC 3.1.4.-
   H2O + inositol-P-ceramide A (C24) → 1D-myo-inositol 1-phosphate + ceramide-1 (C24)  (endoplasmic reticulum)
   Genes: W0T6J2_KLUMD

72. IPS phospholipase C (r_0647), EC 3.1.4.-
   H2O + inositol-P-ceramide A (C26) → 1D-myo-inositol 1-phosphate + ceramide-1 (C26)  (endoplasmic reticulum)
   Genes: W0T6J2_KLUMD

73. IPS phospholipase C (r_0648), EC 3.1.4.-
   H2O + inositol-P-ceramide B' (C24) → 1D-myo-inositol 1-phosphate + ceramide-2' (C24)  (endoplasmic reticulum)
   Genes: W0T6J2_KLUMD

74. IPS phospholipase C (r_0649), EC 3.1.4.-
   H2O + inositol-P-ceramide B' (C26) → 1D-myo-inositol 1-phosphate + ceramide-2' (C26)  (endoplasmic reticulum)
   Genes: W0T6J2_KLUMD

75. IPS phospholipase C (r_0650), EC 3.1.4.-
   H2O + inositol-P-ceramide B (C24) → 1D-myo-inositol 1-phosphate + ceramide-2 (C24)  (endoplasmic reticulum)
   Genes: W0T6J2_KLUMD

76. IPS phospholipase C (r_0651), EC 3.1.4.-
   H2O + inositol-P-ceramide B (C26) → 1D-myo-inositol 1-phosphate + ceramide-2 (C26)  (endoplasmic reticulum)
   Genes: W0T6J2_KLUMD

77. IPS phospholipase C (r_0652), EC 3.1.4.-
   H2O + inositol-P-ceramide C (C24) → 1D-myo-inositol 1-phosphate + ceramide-3 (C24)  (endoplasmic reticulum)
   Genes: W0T6J2_KLUMD

78. IPS phospholipase C (r_0653), EC 3.1.4.-
   H2O + inositol-P-ceramide C (C26) → 1D-myo-inositol 1-phosphate + ceramide-3 (C26)  (endoplasmic reticulum)
   Genes: W0T6J2_KLUMD

79. IPS phospholipase C (r_0654), EC 3.1.4.-
   H2O + inositol-P-ceramide D (C24) → 1D-myo-inositol 1-phosphate + ceramide-4 (C24)  (endoplasmic reticulum)
   Genes: W0T6J2_KLUMD

80. IPS phospholipase C (r_0655), EC 3.1.4.-
   H2O + inositol-P-ceramide D (C26) → 1D-myo-inositol 1-phosphate + ceramide-4 (C26)  (endoplasmic reticulum)
   Genes: W0T6J2_KLUMD

81. serine palmitotransferase (r_0993), EC 2.3.1.50
   L-serine + palmitoyl-CoA → 3-ketosphinganine + CO2 + CoA  (endoplasmic reticulum)
   Genes: W0T5Y3_KLUMD and W0T3Y7_KLUMD

82. 3-dehydrosphinganine reductase (r_0041), EC 1.1.1.102
   3-ketosphinganine + 2 H+ + NADPH → NADP(+) + sphinganine  (endoplasmic reticulum)
   Genes: W0TCG4_KLUMD